Mycobactin biosynthesis in Micromonospora rosaria

Class: Siderophore biosynthesis. Proteins placed by automatic annotation (unreviewed entries).

Other members. Genes: AWW66_10055 (A0A136PUK1), AWW66_10245 (A0A136PUP8), AWW66_10040 (A0A136PUR2)
